Organism: Pan troglodytes

Receptors in cell-cell communication lists:
1. [this ligand] (Protocadherin beta-11): listed by ConnectomeDB2025; inferred from the human pair; PMID 27068704, 25171406

Ligand: PCDHB11
Protein name: Protocadherin beta-11